Amino sugar and nucleotide sugar metabolism - Myxococcus xanthus
KEGG pathway mxa00520
Organism: Myxococcus xanthus (Prokaryotes > Bacteria > Myxococcota > Myxococcus)
Derived from the reference map by orthology, which does not show that the pathway is active here.
Class: Metabolism > Glycan biosynthesis and metabolism

## UDP-MurNAc biosynthesis, Fru-6P => UDP-MurNAc (module M00995, complete in this genome)
(1) D-Fructose 6-phosphate => D-Glucosamine 6-phosphate. L-Glutamine + D-Fructose 6-phosphate <=> L-Glutamate + D-Glucosamine 6-phosphate (R00768, EC 2.6.1.16). Catalysed by glutamine---fructose-6-phosphate transaminase (isomerizing): glmS (MXAN_0501), glmS (MXAN_1386).
(2) D-Glucosamine 6-phosphate <=> alpha-D-Glucosamine 1-phosphate. alpha-D-Glucosamine 1-phosphate <=> D-Glucosamine 6-phosphate (R02060, EC 5.4.2.10). Catalysed by phosphoglucosamine mutase: glmM (MXAN_4352).
(3) alpha-D-Glucosamine 1-phosphate => N-Acetyl-alpha-D-glucosamine 1-phosphate. Acetyl-CoA + alpha-D-Glucosamine 1-phosphate <=> CoA + N-Acetyl-alpha-D-glucosamine 1-phosphate (R05332, EC 2.3.1.157). Catalysed by bifunctional UDP-N-acetylglucosamine pyrophosphorylase / glucosamine-1-phosphate N-acetyltransferase: glmU (MXAN_1385).
(4) N-Acetyl-alpha-D-glucosamine 1-phosphate => UDP-N-acetyl-alpha-D-glucosamine. UTP + N-Acetyl-alpha-D-glucosamine 1-phosphate <=> Diphosphate + UDP-N-acetyl-alpha-D-glucosamine (R00416, EC 2.7.7.23). Catalysed by bifunctional UDP-N-acetylglucosamine pyrophosphorylase / glucosamine-1-phosphate N-acetyltransferase: glmU.
(5) UDP-N-acetyl-alpha-D-glucosamine => UDP-N-acetyl-3-(1-carboxyvinyl)-D-glucosamine. Phosphoenolpyruvate + UDP-N-acetyl-alpha-D-glucosamine <=> UDP-N-acetyl-3-(1-carboxyvinyl)-D-glucosamine + Orthophosphate (R00660, EC 2.5.1.7). Catalysed by UDP-N-acetylglucosamine 1-carboxyvinyltransferase: murA (MXAN_4909).
(6) UDP-N-acetyl-3-(1-carboxyvinyl)-D-glucosamine => UDP-N-acetylmuramate. UDP-N-acetylmuramate + NAD+ <=> UDP-N-acetyl-3-(1-carboxyvinyl)-D-glucosamine + NADH + H+ (R03191, EC 1.3.1.98). Catalysed by UDP-N-acetylmuramate dehydrogenase: murB (MXAN_5602). Alternatively: UDP-N-acetylmuramate + NADP+ <=> UDP-N-acetyl-3-(1-carboxyvinyl)-D-glucosamine + NADPH + H+ (R03192, EC 1.3.1.98). Catalysed by UDP-N-acetylmuramate dehydrogenase: murB.

## UDP-Glc biosynthesis, Glc => UDP-Glc (module M00549, complete in this genome)
(1) alpha-D-Glucose => alpha-D-Glucose 6-phosphate. ATP + alpha-D-Glucose <=> ADP + alpha-D-Glucose 6-phosphate (R01786, EC 2.7.1.2). Catalysed by glucokinase: glkA (MXAN_1039), glcK (MXAN_6497).
(2) alpha-D-Glucose 6-phosphate <=> D-Glucose 1-phosphate. D-Glucose 1-phosphate <=> alpha-D-Glucose 6-phosphate (R00959, EC 5.4.2.2). Catalysed by phosphoglucomutase: pgm (MXAN_4888); phosphomannomutase / phosphoglucomutase: algC (MXAN_6499).
(3) D-Glucose 1-phosphate <=> UDP-glucose. UTP + D-Glucose 1-phosphate <=> Diphosphate + UDP-glucose (R00289, EC 2.7.7.9). Catalysed by UTP--glucose-1-phosphate uridylyltransferase: galU (MXAN_1425).

## GDP-D-Rha4N biosynthesis, Fru-6P => GDP-D-Rha4N (module M01006, complete in this genome)
(1) D-Fructose 6-phosphate <=> D-Mannose 6-phosphate. D-Mannose 6-phosphate <=> D-Fructose 6-phosphate (R00772, EC 5.3.1.8). Catalysed by mannose-6-phosphate isomerase: MXAN_3503.
(2) D-Mannose 6-phosphate <=> D-Mannose 1-phosphate (R01818, EC 5.4.2.8). Catalysed by phosphomannomutase: MXAN_5717; phosphomannomutase / phosphoglucomutase: algC.
(3) D-Mannose 1-phosphate <=> GDP-mannose. GTP + D-Mannose 1-phosphate <=> Diphosphate + GDP-mannose (R00885, EC 2.7.7.13). Catalysed by mannose-1-phosphate guanylyltransferase: MXAN_2043; mannose-1-phosphate guanylyltransferase: MXAN_6501.
(4) GDP-mannose => GDP-4-dehydro-6-deoxy-D-mannose. GDP-mannose <=> GDP-4-dehydro-6-deoxy-D-mannose + H2O (R00888, EC 4.2.1.47). Catalysed by GDPmannose 4,6-dehydratase: gmd (MXAN_5327).
(5) GDP-4-dehydro-6-deoxy-D-mannose => GDP-4-amino-4,6-dideoxy-alpha-D-mannose. GDP-4-amino-4,6-dideoxy-alpha-D-mannose + 2-Oxoglutarate <=> GDP-4-dehydro-6-deoxy-D-mannose + L-Glutamate (R10460, EC 2.6.1.102). Catalysed by perosamine synthetase: MXAN_3232.

## UDP-GlcA/GalA biosynthesis, UDP-Glc => UDP-GlcA => UDP-GalA (module M00999, complete in this genome)
(1) UDP-glucose => UDP-glucuronate. UDP-glucose + H2O + 2 NAD+ <=> UDP-glucuronate + 2 NADH + 2 H+ (R00286, EC 1.1.1.22). Catalysed by UDPglucose 6-dehydrogenase: MXAN_1048.
(2) UDP-glucuronate <=> UDP-D-galacturonate (R01385, EC 5.1.3.6). Catalysed by UDP-glucuronate 4-epimerase: MXAN_3987.

## Further reactions
- N-Acetylmuramate => N-Acetylmuramic acid alpha-1-phosphate. N-Acetylmuramate + ATP <=> N-Acetylmuramic acid alpha-1-phosphate + ADP (R11024, EC 2.7.1.221). Catalysed by N-acetylmuramate 1-kinase: MXAN_2042.
- UDP-glucose <=> UDP-alpha-D-galactose (R00291, EC 5.1.3.2). Catalysed by UDP-glucose 4-epimerase: MXAN_1595, MXAN_1947, galE (MXAN_3507), MXAN_4027.
- D-Glucosamine 6-phosphate => D-Fructose 6-phosphate. D-Glucosamine 6-phosphate + H2O <=> D-Fructose 6-phosphate + Ammonia (R00765, EC 3.5.99.6). Catalysed by glucosamine-6-phosphate deaminase: nagB (MXAN_6371).
- UDP-N-acetyl-alpha-D-glucosamine <=> UDP-N-acetyl-D-mannosamine (R00420, EC 5.1.3.14). Catalysed by UDP-N-acetylglucosamine 2-epimerase (non-hydrolysing): MXAN_1101.
- Chitin => N-Acetyl-D-glucosamine. Chitin + H2O <=> N-Acetyl-D-glucosamine + Chitin (R01206, EC 3.2.1.14). Catalysed by chitinase: MXAN_1630, MXAN_2288, MXAN_2927, MXAN_4534, MXAN_6008.
- N-Acetyl-D-glucosamine => N-Acetyl-alpha-D-glucosamine 1-phosphate. N-Acetyl-D-glucosamine + ATP <=> N-Acetyl-alpha-D-glucosamine 1-phosphate + ADP (R08968, EC 2.7.1.162, 2.7.1.-). Catalysed by N-acetylmuramate 1-kinase: MXAN_2042.
- Chitin => Chitobiose. Chitin + H2O <=> Chitobiose + Chitin (R02334, EC 3.2.1.14). Catalysed by chitinase: MXAN_1630, MXAN_2288, MXAN_2927, MXAN_4534, MXAN_6008.
- Chitobiose => N-Acetyl-D-glucosamine. Chitobiose + H2O <=> 2 N-Acetyl-D-glucosamine (R00022, EC 3.2.1.52). Catalysed by beta-N-acetylhexosaminidase: MXAN_6621.
- alpha-D-Glucose 6-phosphate <=> beta-D-Fructose 6-phosphate (R02740, EC 5.3.1.9). Catalysed by glucose-6-phosphate isomerase: pgi (MXAN_6908).
- alpha-D-Glucose 6-phosphate <=> D-Fructose 6-phosphate (R13199, EC 5.3.1.9). Catalysed by glucose-6-phosphate isomerase: pgi.
- D-Glucose 1-phosphate <=> ADP-glucose. ATP + D-Glucose 1-phosphate <=> Diphosphate + ADP-glucose (R00948, EC 2.7.7.27). Catalysed by glucose-1-phosphate adenylyltransferase: glgC (MXAN_1524).
- D-Glucose 1-phosphate => dTDP-glucose. dTTP + D-Glucose 1-phosphate <=> Diphosphate + dTDP-glucose (R02328, EC 2.7.7.24). Catalysed by glucose-1-phosphate thymidylyltransferase: rfbA (MXAN_4611).
- D-Mannose => D-Mannose 6-phosphate. Protein N(pi)-phospho-L-histidine + D-Mannose <=> Protein histidine + D-Mannose 6-phosphate (R02630, EC 2.7.1.191). Catalysed by mannose PTS system EIIA component: MXAN_6535; mannose PTS system EIID component: MXAN_6532.
- D-Fructose => D-Fructose 6-phosphate. ATP + D-Fructose <=> ADP + D-Fructose 6-phosphate (R00760, EC 2.7.1.4). Catalysed by fructokinase: cscK (MXAN_3087).

## Compounds on the reference map, across all species
UDP-glucose; D-Glucose; UDP-N-acetyl-alpha-D-glucosamine; UDP-alpha-D-galactose; D-Fructose 6-phosphate; D-Fructose; GDP-mannose; D-Glucose 1-phosphate; N-Acetyl-D-glucosamine; D-Mannose; UDP-glucuronate; D-Xylose; UDP-D-xylose; D-Glucuronate; UDP-N-acetyl-D-galactosamine; D-Arabinose; L-Arabinose; alpha-D-Glucose; D-Mannose 6-phosphate; GDP-L-fucose; D-Glucosamine; D-Galacturonate; D-Glucosamine 6-phosphate; N-Acetyl-D-glucosamine 6-phosphate; GDP-glucose; alpha-D-Galactose 1-phosphate; Chitin; ADP-glucose; CDP-glucose; UDP-D-galacturonate; D-Mannose 1-phosphate; N-Acetyl-D-mannosamine; alpha-D-Glucose 6-phosphate; Pectin; Chitosan; dTDP-glucose; UDP-L-arabinose; GDP-D-mannuronate; alpha-D-Galactose; L-Fucose; UDP-N-acetylmuramate; N-Acetyl-D-galactosamine; UDP-N-acetyl-D-mannosamine; UDP-apiose; Chitobiose; D-Galactosamine; GDP-L-galactose; 1,4-beta-D-Xylan; Arabinan; N-Acetylmuramate; L-Fucose 1-phosphate; UDP-alpha-D-galactofuranose; alpha-D-Xylose 1-phosphate; beta-L-Arabinose 1-phosphate; 1-Phospho-alpha-D-galacturonate; N-Acetyl-D-mannosamine 6-phosphate; N-Acetyl-alpha-D-glucosamine 1-phosphate; UDP-N-acetyl-3-(1-carboxyvinyl)-D-glucosamine; D-Glucuronate 1-phosphate; D-Glucosaminide; alpha-D-Glucosamine 1-phosphate; N-Acetyl-D-galactosamine 6-phosphate; D-Galactosamine 6-phosphate; UDP-6-sulfoquinovose; GDP-L-gulose; alpha-D-Arabinopyranose 1-phosphate; N-Acetylmuramic acid 6-phosphate; GDP-D-arabinopyranose; N-Acetyl-alpha-D-galactosamine 1-phosphate; UDP-L-arabinofuranose; 1,6-Anhydro-N-acetyl-beta-muramate; N-Acetylmuramic acid alpha-1-phosphate; alpha-D-Galactosamine 1-phosphate

## Modules complete in this genome
- UDP-Glc biosynthesis, Glc => UDP-Glc (M00549)
- UDP-GlcNAc biosynthesis, prokaryotes, Fru-6P => UDP-GlcNAc (M00909)
- UDP-MurNAc biosynthesis, Fru-6P => UDP-MurNAc (M00995)
- UDP-GlcA/GalA biosynthesis, UDP-Glc => UDP-GlcA => UDP-GalA (M00999)
- GDP-D-Rha4N biosynthesis, Fru-6P => GDP-D-Rha4N (M01006)
- GDP-Man biosynthesis, Fru-6P => GDP-Man (M01000)

## Related pathways
- Glycolysis / Gluconeogenesis; Pentose and glucuronate interconversions; Fructose and mannose metabolism; Galactose metabolism; Ascorbate and aldarate metabolism; Starch and sucrose metabolism; Streptomycin biosynthesis; Polyketide sugar unit biosynthesis; Acarbose and validamycin biosynthesis; Lipopolysaccharide biosynthesis; Biosynthesis of various nucleotide sugars; Peptidoglycan biosynthesis
